A KEGG organism pathway
Organism: Acinetobacter pittii (Prokaryotes > Bacteria > other Gammaproteobacteria > Acinetobacter)
Genes are placed on KEGG's reference pathway by orthology. The organism may not use every step.

Reactions
3-Oxo-OPC8-CoA => OPC6-CoA. OPC6-CoA + Acetyl-CoA <=> CoA + 3-Oxo-OPC8-CoA (R07891, EC 2.3.1.16). Catalysed by acetyl-CoA acyltransferase: fadA (BDGL_003211).
3-Oxo-OPC6-CoA => OPC4-CoA. OPC4-CoA + Acetyl-CoA <=> CoA + 3-Oxo-OPC6-CoA (R07895, EC 2.3.1.16). Catalysed by acetyl-CoA acyltransferase: fadA.
3-Oxo-OPC4-CoA => (+)-7-Isojasmonic acid CoA. (+)-7-Isojasmonic acid CoA + Acetyl-CoA <=> CoA + 3-Oxo-OPC4-CoA (R07899, EC 2.3.1.16). Catalysed by acetyl-CoA acyltransferase: fadA.
Phosphatidylcholine => (9Z,12Z,15Z)-Octadecatrienoic acid. Phosphatidylcholine + H2O <=> 1-Acyl-sn-glycero-3-phosphocholine + (9Z,12Z,15Z)-Octadecatrienoic acid (R07859, EC 3.1.1.4). Catalysed by phospholipase A1/A2: pldA (BDGL_001400).
Phosphatidylcholine => (9Z,12Z,15Z)-Octadecatrienoic acid. Phosphatidylcholine + H2O <=> 2-Acyl-sn-glycero-3-phosphocholine + (9Z,12Z,15Z)-Octadecatrienoic acid (R07860, EC 3.1.1.32). Catalysed by phospholipase A1/A2: pldA.

Compounds on the reference map, across all species
Phosphatidylcholine; (9S,13S,15Z)-12-Oxophyto-10,15-dienoate; (9Z,15Z)-(13S)-12,13-Epoxyoctadeca-9,11,15-trienoic acid; (9S,13S,15Z)-12-Oxo-10,11-dihydrophyto-15-enoate; 13(S)-HPOT; (9Z,12Z,15Z)-Octadecatrienoic acid; (-)-Jasmonic acid; 3-Hexenol; Methyl jasmonate; Stearidonic acid; Traumatic acid; Traumatin; 3-Hexenal; 12-Oxo-9(Z)-dodecenoic acid; 13(S)-HOT; (+)-7-Isojasmonic acid; (+)-7-Isomethyljasmonate; Etherolenic acid; Colnelenic acid; 9(S)-HPOT; 9-Oxononanoic acid; 3,6-Nonadienal; 9,10-EOT; 10-OPDA; 9(S)-HOT; OPC8-CoA; trans-2-Enoyl-OPC8-CoA; 3-Oxo-OPC8-CoA; OPC6-CoA; trans-2-Enoyl-OPC6-CoA; 3-Oxo-OPC6-CoA; OPC4-CoA; trans-2-Enoyl-OPC4-CoA; 3-Oxo-OPC4-CoA; (+)-7-Isojasmonic acid CoA; 2(R)-HPOT; 2(R)-HOT; Heptadecatrienal; Norlinolenic acid; Volicitin; 17-Hydroxylinolenic acid; (3Z)-Hex-3-en-1-yl acetate; 9-Hydroxy-12-oxo-10(E),15(Z)-octadecadienoic acid; 9-Hydroxy-12-oxo-15(Z)-octadecenoic acid

The pathway described above: alpha-Linolenic acid metabolism - Acinetobacter pittii
KEGG pathway acc00592
Class: Metabolism > Lipid metabolism
